Gut microbiome atlas model msp_0997: Reactions with no subsystem (part 2 of 3)
Organism: unclassified Prevotella (metagenomic species pangenome msp_0997)
504 reactions.

reaction | equation | compartment | EC | gene rule | PMID
rxn13672: b-ketoacyl synthetase (Iso-C17:0) | 10 NADPH + 15 H+ + 5 Malonyl-acyl-carrierprotein- + Iso-C7:0 ACP <-> 5 H2O + 10 NADP + 5 CO2 + 5 ACP + Iso-C17:0 ACP | cytosol | 2.3.1.41 | - | -
rxn13673: b-ketoacyl synthetase (C17:0) | 12 NADPH + 18 H+ + 6 Malonyl-acyl-carrierprotein- + Fatty Acid (n-C5:0 ACP) <-> 6 H2O + 12 NADP + 6 CO2 + 6 ACP + heptadecanoyl-ACP (n-C17:0ACP) | cytosol | 2.3.1.41 | - | -
rxn08802: Lysophospholipase L1 (2-acylglycerophosphotidate, n-C18:1) (periplasm) | H2O + 1-octadec-11-enoyl-sn-glycerol 3-phosphate -> H+ + Glycerol-3-phosphate + octadecenoate | cytosol | 3.1.1.5 | - | -
rxn08547: glycerol-3-phosphate acyltransferase (C14:0) | Glycerol-3-phosphate + Myristoyl-ACP -> ACP + 1-tetradecanoyl-sn-glycerol 3-phosphate | cytosol | 2.3.1.15 | - | -
rxn08797: Lysophospholipase L1 (2-acylglycerophosphotidate, n-C14:0) (periplasm) | H2O + 1-tetradecanoyl-sn-glycerol 3-phosphate -> H+ + Glycerol-3-phosphate + Myristic acid | cytosol | 3.1.1.5 | - | -
rxn08549: glycerol-3-phosphate acyltransferase (C16:0) | Glycerol-3-phosphate + Palmitoyl-ACP -> ACP + 1-hexadecanoyl-sn-glycerol 3-phosphate | cytosol | 2.3.1.15 | - | -
rxn08086: 1-hexadecanoyl-sn-glycerol 3-phosphate O-acyltransferase (n-C16:0) | Palmitoyl-ACP + 1-hexadecanoyl-sn-glycerol 3-phosphate -> ACP + 1,2-dihexadecanoyl-sn-glycerol 3-phosphate | cytosol | 2.3.1.51 | - | -
rxn08799: Lysophospholipase L1 (2-acylglycerophosphotidate, n-C16:0) (periplasm) | H2O + 1-hexadecanoyl-sn-glycerol 3-phosphate -> H+ + Glycerol-3-phosphate + Palmitate | cytosol | 3.1.1.5 | - | -
rxn08550: glycerol-3-phosphate acyltransferase (C16:1) | Glycerol-3-phosphate + Hexadecenoyl-ACP -> ACP + 1-hexadec-9-enoyl-sn-glycerol 3-phosphate | cytosol | 2.3.1.15 | - | -
rxn08087: 1-hexadec-7-enoyl-sn-glycerol 3-phosphate O-acyltransferase (n-C16:1) | Hexadecenoyl-ACP + 1-hexadec-9-enoyl-sn-glycerol 3-phosphate -> ACP + 1,2-dihexadec-9-enoyl-sn-glycerol 3-phosphate | cytosol | 2.3.1.51 | - | -
rxn08800: Lysophospholipase L1 (2-acylglycerophosphotidate, n-C16:1) (periplasm) | H2O + 1-hexadec-9-enoyl-sn-glycerol 3-phosphate -> H+ + Glycerol-3-phosphate + hexadecenoate | cytosol | 3.1.1.5 | - | -
rxn08551: glycerol-3-phosphate acyltransferase (C18:0) | Glycerol-3-phosphate + Octadecanoyl-ACP -> ACP + 1-octadecanoyl-sn-glycerol 3-phosphate | cytosol | 2.3.1.15 | - | -
rxn08088: 1-octadecanoyl-sn-glycerol 3-phosphate O-acyltransferase (n-C18:0) | Octadecanoyl-ACP + 1-octadecanoyl-sn-glycerol 3-phosphate -> ACP + 1,2-dioctadecanoyl-sn-glycerol 3-phosphate | cytosol | 2.3.1.51 | - | -
rxn08801: Lysophospholipase L1 (2-acylglycerophosphotidate, n-C18:0) (periplasm) | H2O + 1-octadecanoyl-sn-glycerol 3-phosphate -> H+ + Glycerol-3-phosphate + ocdca | cytosol | 3.1.1.5 | - | -
rxn10202: palmitoyl-glycerol-3-phosphate O-acyltransferase | Glycerol-3-phosphate + Palmitoyl-CoA -> CoA + 1-hexadecanoyl-sn-glycerol 3-phosphate | cytosol | 2.3.1.15 | - | -
rxn10211: palmitoyl-1-acylglycerol-3-phosphate O-acyltransferase | Palmitoyl-CoA + 1-hexadecanoyl-sn-glycerol 3-phosphate -> CoA + 1,2-dihexadecanoyl-sn-glycerol 3-phosphate | cytosol | 2.3.1.51 | - | -
rxn10205: isoheptadecanoyl-glycerol-3-phosphate O-acyltransferase | Glycerol-3-phosphate + fa11coa -> CoA + 1-isoheptadecanoyl-sn-glycerol 3-phosphate | cytosol | 2.3.1.15 | - | -
rxn10214: isoheptadecanoyl-1-acylglycerol-3-phosphate O-acyltransferase | fa11coa + 1-isoheptadecanoyl-sn-glycerol 3-phosphate -> CoA + 1,2-diisoheptadecanoyl-sn-glycerol 3-phosphate | cytosol | 2.3.1.51 | - | -
rxn10206: anteisoheptadecanoyl-glycerol-3-phosphate O-acyltransferase | Glycerol-3-phosphate + fa12coa -> CoA + 1-anteisoheptadecanoyl-sn-glycerol 3-phosphate | cytosol | 2.3.1.15 | - | -
rxn10215: anteisoheptadecanoyl-1-acylglycerol-3-phosphate O-acyltransferase | fa12coa + 1-anteisoheptadecanoyl-sn-glycerol 3-phosphate -> CoA + 1,2-dianteisoheptadecanoyl-sn-glycerol 3-phosphate | cytosol | 2.3.1.51 | - | -
rxn10207: isotetradecanoyl-glycerol-3-phosphate O-acyltransferase | Glycerol-3-phosphate + fa1coa -> CoA + 1-isotetradecanoyl-sn-glycerol 3-phosphate | cytosol | 2.3.1.15 | - | -
rxn10216: isotetradecanoyl-1-acylglycerol-3-phosphate O-acyltransferase | fa1coa + 1-isotetradecanoyl-sn-glycerol 3-phosphate -> CoA + 1,2-diisotetradecanoyl-sn-glycerol 3-phosphate | cytosol | 2.3.1.51 | - | -
rxn10208: isopentadecanoyl-glycerol-3-phosphate O-acyltransferase | Glycerol-3-phosphate + fa3coa -> CoA + 1-isopentadecanoyl-sn-glycerol 3-phosphate | cytosol | 2.3.1.15 | - | -
rxn10217: isopentadecanoyl-1-acylglycerol-3-phosphate O-acyltransferase | fa3coa + 1-isopentadecanoyl-sn-glycerol 3-phosphate -> CoA + 1,2-diisopentadecanoyl-sn-glycerol 3-phosphate | cytosol | 2.3.1.51 | - | -
rxn10209: anteisopentadecanoyl-glycerol-3-phosphate O-acyltransferase | Glycerol-3-phosphate + fa4coa -> CoA + 1-anteisopentadecanoyl-sn-glycerol 3-phosphate | cytosol | 2.3.1.15 | - | -
rxn10218: anteisopentadecanoyl-1-acylglycerol-3-phosphate O-acyltransferase | fa4coa + 1-anteisopentadecanoyl-sn-glycerol 3-phosphate -> CoA + 1,2-dianteisopentadecanoyl-sn-glycerol 3-phosphate | cytosol | 2.3.1.51 | - | -
rxn10210: isohexadecanoyl-glycerol-3-phosphate O-acyltransferase | Glycerol-3-phosphate + fa6coa -> CoA + 1-isohexadecanoyl-sn-glycerol 3-phosphate | cytosol | 2.3.1.15 | - | -
rxn10219: isohexadecanoyl-1-acylglycerol-3-phosphate O-acyltransferase | fa6coa + 1-isohexadecanoyl-sn-glycerol 3-phosphate -> CoA + 1,2-diisohexadecanoyl-sn-glycerol 3-phosphate | cytosol | 2.3.1.51 | - | -
rxn10212: myristoyl-1-acylglycerol-3-phosphate O-acyltransferase | Myristoyl-CoA + 1-tetradecanoyl-sn-glycerol 3-phosphate -> CoA + 1,2-ditetradecanoyl-sn-glycerol 3-phosphate | cytosol | 2.3.1.51 | - | -
rxn08798: Lysophospholipase L1 (2-acylglycerophosphotidate, n-C14:1) (periplasm) | H2O + 1-tetradec-7-enoyl-sn-glycerol 3-phosphate -> H+ + Glycerol-3-phosphate + tetradecenoate | cytosol | 3.1.1.5 | - | -
rxn08451: fatty-acid-CoA ligase (tetradecenoate transport via vectoral Co-A coupling) | ATP + CoA + H+ + tetradecenoate -> PPi + AMP + Tetradecenoyl-CoA | cytosol | 6.2.1.3 | - | -
rxn08083: 1-tetradecanoyl-sn-glycerol 3-phosphate O-acyltransferase (n-C12:0) | Dodecanoyl-ACP + 1-dodecanoyl-sn-glycerol 3-phosphate -> ACP + 1,2-didodecanoyl-sn-glycerol 3-phosphate | cytosol | 2.3.1.51 | - | -
rxn08796: Lysophospholipase L1 (2-acylglycerophosphotidate, n-C12:0) (periplasm) | H2O + 1-dodecanoyl-sn-glycerol 3-phosphate -> H+ + Glycerol-3-phosphate + ddca | cytosol | 3.1.1.5 | - | -
rxn00743: Glycerone phosphate phosphohydrolase (alkaline optimum) | H2O + Glycerone-phosphate -> Phosphate + H+ + Glycerone | cytosol | 3.1.3.1 | - | -
rxn00877: 2-Methylpropanoyl-CoA CoA-carbonylmutase | Isobutyryl-CoA <-> Butyryl-CoA | cytosol | 5.4.99.13 | - | -
rxn00889: sn-Glycero-3-phospho-1-inositol glycerophosphohydrolase | H2O + sn-glycero-3-Phospho-1-inositol -> Glycerol-3-phosphate + L-Inositol | cytosol | 3.1.4.44, 3.1.4.46 | - | -
rxn00955: S-(5-deoxy-D-ribos-5-yl)-L-homocysteine homocysteine-lyase | H2O + S-Ribosylhomocysteine -> D-Ribose + Homocysteine | cytosol | 4.4.1.21 | - | -
rxn01683: N-D-ribosylpurine ribohydrolase | H2O + Nebularine <-> D-Ribose + Purine | cytosol | 3.2.2.1 | - | -
rxn01684: Purine nucleoside:orthophosphate ribosyltransferase | Phosphate + H+ + Nebularine <-> Purine + Ribose 1-phosphate | cytosol | 2.4.2.1 | - | -
rxn00973: citrate hydro-lyase | Citrate <-> Isocitrate | cytosol | 4.2.1.3 | - | -
rxn01052: Cellobiose 2-epimerase | CELB <-> D-Glucosyl-D-mannose | cytosol | 5.1.3.11 | - | -
rxn01228: Lactose 6-phosphate galactohydrolase | H2O + Lactose-6-phosphate -> Phosphate + H+ + LACT | cytosol | 3.2.1.23 | - | -
rxn00816: Lactose galactohydrolase | H2O + LACT -> D-Glucose + Galactose | cytosol | 3.2.1.108, 3.2.1.23 | - | -
rxn08129: Amylomaltase (maltohexaose) | Maltose + Maltohexaose <-> D-Glucose + Maltoheptaose | cytosol | 2.4.1.25 | - | -
rxn09502: Glucokinase | ATP + D-Glucose -> ADP + beta-D-Glucose 6-phosphate | cytosol | 2.7.1.2 | - | -
rxn09978: beta-glucosidase (methyl-alpha-D-glucoside) | H2O + alpha-Methyl-D-glucoside <-> D-Glucose + Methanol | cytosol | 3.2.1.21 | - | -
rxn09979: beta-glucosidase | H2O + beta-Methylglucoside <-> D-Glucose + Methanol | cytosol | 3.2.1.21 | - | -
rxn00427: Hydorogen-peroxide:hydrogen-peroxide oxidoreductase | H2O2 + Methanol -> 2 H2O + Formaldehyde | cytosol | 1.11.1.6, 1.11.1.7 | - | -
rxn06196: Protein-L-glutamate-O4-methyl-ester acylhydrolase | H2O + Protein glutamate methyl ester <-> H+ + Methanol + Protein glutamate | cytosol | 3.1.1.61 | - | -
rxn06195: S-Adenosyl-L-methionine:protein-L-glutamate O-methyltransferase | S-Adenosyl-L-methionine + Protein glutamate -> S-Adenosyl-homocysteine + Protein glutamate methyl ester | cytosol | 2.1.1.80 | - | -
rxn09557: uroporphyrinogen methyltransferase | 2 S-Adenosyl-L-methionine + UroporphyrinogenIII <-> 2 S-Adenosyl-homocysteine + 4 H+ + Sirohydrochlorin | cytosol | 2.1.1.107 | - | -
rxn12221: sirohydrochlorin ferrochelatase | Fe2+ + Sirohydrochlorin <-> 2 H+ + Siroheme | cytosol | - | - | -
rxn08582: aldose-1-epimerase | beta D-Galactose <-> Galactose | cytosol | 5.1.3.3 | - | -
rxn01321: N-Acyl-O-acetylneuraminate O-acetylesterase | H2O + N-Acetyl-O-acetylneuraminate -> Acetate + H+ + Neu5Ac | cytosol | 3.1.1.53 | - | -
rxn01562: Pyrimidine-5'-nucleotide phosphoribo(deoxyribo)hydrolase | H2O + Pyrimidine 5'-nucleotide -> 3 H+ + ribose-5-phosphate + Pyrimidine | cytosol | 3.2.2.10 | - | -
rxn01666: NTP phosphohydrolase | H2O + NTP -> Phosphate + H+ + NDP | cytosol | 3.6.1.15 | - | -
rxn01741: Shikimate:NADP+ 5-oxidoreductase | NADPH + H+ + 5-Dehydroshikimate -> NADP + Shikimate | cytosol | 1.1.1.25 | - | -
rxn01982: 2-Acyl-sn-glycero-3-phosphocholine acylhydrolase | H2O + 3-Lysolecithin -> Carboxylic acid + H+ + Glycerophosphocholine | cytosol | 3.1.1.5 | - | -
rxn02046: D-O-Phosphoserine phosphohydrolase | H2O + D-O-Phosphoserine -> Phosphate + H+ + D-Serine | cytosol | 3.1.3.3 | - | -
rxn02138: dTDPglucose 4-epimerase | dTDPglucose <-> dTDP-galactose | cytosol | 5.1.3.2 | - | -
rxn02187: 2-Acetolactate methylmutase | 2-Oxo-3-hydroxyisovalerate -> ALCTT | cytosol | 5.4.99.3, 1.1.1.86 | - | -
rxn02195: 3'-Ribonucleotide phosphohydrolase | H2O + 3'-Ribonucleotide -> Phosphate + H+ + Ribonucleoside | cytosol | 3.1.3.6 | - | -
rxn02425 | H2O + L-methylmalonyl-CoA -> CoA + H+ + Methylmalonate | cytosol | - | - | -
rxn02454: Nucleoside-2',3'-cyclic-phosphate 3'-nucleotidohydrolase | H2O + 2',3'-Cyclic nucleotide -> Nucleoside 3'-phosphate | cytosol | 3.1.4.16 | - | -
rxn02581: Galactosylglycerol galactohydrolase | H2O + Galactosylglycerol -> Glycerol + Galactose | cytosol | 3.2.1.23 | - | -
rxn02632: (S,S)-Butane-2,3-diol:NAD+ oxidoreductase | NAD + (S,S)-2,3-Butanediol <-> NADH + H+ + (S)-Acetoin | cytosol | 1.1.1.76 | - | -
rxn02822: Digalactosylceramide galactohydrolase | H2O + Digalactosylceramide -> Galactose + Cerebroside | cytosol | 3.2.1.22 | - | -
rxn02849: L-Glutaminyl-peptide gamma-gluramyltransferase (cyclizing) | H+ + L-Glutaminyl-peptide -> NH3 + 5-Oxoprolyl-peptide | cytosol | 2.3.2.5 | - | -
rxn02875: N-Acetylmuramoyl-Ala amidohydrolase | H2O + N-Acetylmuramoyl-Ala <-> L-Alanine + N-Acetyl-D-muramoate | cytosol | 3.5.1.28 | - | -
rxn14346: N-Acetylmuramoyl-Ala amidohydrolase | H2O + N-Acetylmuramoyl-Ala <-> L-Alanine + N-Acetylmuramate | cytosol | 3.5.1.28 | - | -
rxn02898: O-Succinylbenzoyl-CoA 1,4-dihydroxy-2-naphthoate-lyase | Succinylbenzoyl-CoA -> CoA + 1-4-Dihydroxy-2-naphthoate | cytosol | 4.1.3.36 | - | -
rxn02922: Trihexosylceramide N-acetylhexosaminohydrolase | H2O + Globoside -> N-Acetyl-D-chondrosamine + Trihexosylceramide | cytosol | 3.2.1.52 | - | -
rxn02990: (S)-4-Amino-5-oxopentanoate:NADP+ 5-oxidoreductase | NADP + Phosphate + L-Glutamate1-semialdehyde <-> NADPH + L-Glutamyl 1-phosphate | cytosol | 1.2.1.41 | - | -
rxn03102: 1-(1-Alkenyl)-sn-glycero-3-phosphocholine acylhydrolase | H2O + 1-Alkenylglycerophosphocholine -> H+ + Glycerophosphocholine + Alkenate | cytosol | 3.1.1.5 | - | -
rxn03264: ATP:L-methione S-adenosyltransferase | H2O + ATP + Selenomethionine <-> Phosphate + PPi + Se-Adenosylselenomethionine | cytosol | 2.5.1.6 | - | -
rxn03269: dTDP-6-deoxy-L-mannose:NADP+ 4-oxidoreductase | NADPH + H+ + GDP-4-oxo-L-rhamnose -> NADP + GDP-L-rhamnose | cytosol | 1.1.1.133 | - | -
rxn03282 | NAD + 5beta-Cholestane-3alpha,7alpha,26-triol <-> NADH + H+ + 3alpha,7alpha-Dihydroxy-5beta-cholestan-26-al | cytosol | 1.1.1.1 | - | -
rxn03378: Se-Adenosylselenohomocysteine hydrolase | H2O + Se-Adenosylselenohomocysteine <-> Adenosine + Selenohomocysteine | cytosol | 3.3.1.1 | - | -
rxn03409: Undecaprenyl-diphospho-N-acetylmuramoyl-(N-acetylglucosamine)- | ATP + NH3 + Undecaprenyl-diphospho-N-acetylmuramoyl--N-acetylglucosamine-L-ala-D-glu-meso-2-6-diaminopimeloyl-D-ala-D-ala -> ADP + Phosphate + H+ + Undecaprenyl-diphospho-N-acetylmuramoyl-(N-acetylglucosamine)-L-alanyl-D-glutaminyl-meso-2,6-diaminopimeloyl-D-alanyl-D-alanine | cytosol | 6.3.1.2 | - | -
rxn03462: Gal-beta1->3GalNAc-beta1->4Gal-beta1->4Glc-beta1->1'Cer | H2O + GA1 -> Galactose + GA2 | cytosol | 3.2.1.23 | - | -
rxn02495: beta-D-Galactosyl-1,4-beta-D-glucosylceramide | H2O + GA2 -> N-Acetyl-D-chondrosamine + LacCer | cytosol | 3.2.1.52 | - | -
rxn03465: Acylneuraminyl hydrolase | H2O + GQ1 -> Neu5Ac + GT1b | cytosol | 3.2.1.18 | - | -
rxn03467 | H2O + GT1b -> Neu5Ac + GD1b | cytosol | 3.2.1.18 | - | -
rxn03524: Mercaptoethanol:cyanide sulfurtransferase | HCN + Thioglycol <-> H+ + Ethanol + Thiocyanate | cytosol | 2.8.1.2 | - | -
rxn03548 | trans-3-Chloro-2-propene-1-ol -> 2 H+ + 3-Chloroallyl aldehyde | cytosol | 1.1.1.1 | - | -
rxn03549 | cis-3-Chloro-2-propene-1-ol -> 2 H+ + 3-Chloroallyl aldehyde | cytosol | 1.1.1.1 | - | -
rxn03891: trans-hexaprenyltranstransferase | Isopentenyldiphosphate + all-trans-Hexaprenyl diphosphate -> PPi + all-trans-Heptaprenyl diphosphate | cytosol | 2.5.1.30 | - | -
rxn12008 | Isopentenyldiphosphate + all-trans-Heptaprenyl diphosphate -> PPi + Farnesylfarnesylgeraniol | cytosol | 2.5.1.- | - | -
rxn05028: (E)-octaprenyl-diphosphate:isopentenyl-diphosphate | Isopentenyldiphosphate + Farnesylfarnesylgeraniol -> PPi + Solanesyl diphosphate | cytosol | 2.5.1.11 | - | -
rxn14012: (E)-nonaprenyl-diphosphate:isopentenyl-diphosphatenonaprenyltranstransferase | Isopentenyldiphosphate + Solanesyl diphosphate -> PPi + all trans Decaprenyl diphosphate | cytosol | 2.5.1.- | - | -
rxn05030: di-trans,poly-cis-decaprenyl-diphosphate:isopentenyl-diphosphate | Isopentenyldiphosphate + all trans Decaprenyl diphosphate -> PPi + Bactoprenyl diphosphate | cytosol | 2.5.1.31 | - | -
rxn08958: murein polymerizing transglycosylase 2 (three linked units) | Undecaprenyl-diphospho-N-acetylmuramoyl--N-acetylglucosamine-L-ala-D-glu-meso-2-6-diaminopimeloyl-D-ala-D-ala + two linked disacharide pentapeptide murein units (uncrosslinked, middle of chain) <-> Bactoprenyl diphosphate + three linked disacharide pentapeptide murein units (uncrosslinked, middle of chain) | cytosol | - | - | -
rxn08889: murein crosslinking transpeptidase 1A:(A2pm->D-ala) (periplasm) | three linked disacharide pentapeptide murein units (uncrosslinked, middle of chain) <-> 2 D-Alanine + three disacharide linked murein units (pentapeptide crosslinked tetrapeptide (A2pm->D-ala) tetrapeptide corsslinked tetrapeptide (A2pm->D-ala)) (middle of chain) | cytosol | - | - | -
rxn08890: murein D,D-carboxypeptidase (murein5px4p) (periplasm) | H2O + two disacharide linked murein units, pentapeptide crosslinked tetrapeptide (A2pm->D-ala) (middle of chain) <-> D-Alanine + two disacharide linked murein units, tetrapeptide corsslinked tetrapeptide (A2pm->D-ala) (middle of chain) | cytosol | 3.4.16.4 | - | -
rxn08891: murein D,D-carboxypeptidase (murein5px4px4p) (periplasm) | H2O + three disacharide linked murein units (pentapeptide crosslinked tetrapeptide (A2pm->D-ala) tetrapeptide corsslinked tetrapeptide (A2pm->D-ala)) (middle of chain) <-> D-Alanine + three disacharide linked murein units (tetrapeptide crosslinked tetrapeptide (A2pm->D-ala) & tetrapeptide corsslinked tetrapeptide (A2pm->D-ala)) (middle of chain) | cytosol | 3.4.16.4 | - | -
rxn08892: murein D,D-carboxypeptidase (murein5p5p) (periplasm) | H2O + two linked disacharide pentapeptide murein units (uncrosslinked, middle of chain) <-> D-Alanine + two linked disacharide pentapeptide and tetrapeptide murein units (uncrosslinked, middle of chain) | cytosol | 3.4.16.4 | - | -
rxn08893: murein D,D-carboxypeptidase (murein5p4p) (periplasm) | H2O + two linked disacharide pentapeptide and tetrapeptide murein units (uncrosslinked, middle of chain) <-> D-Alanine + two linked disacharide tetrapeptide murein units (uncrosslinked, middle of chain) | cytosol | 3.4.16.4 | - | -
rxn08894: murein D,D-carboxypeptidase (murein5p3p) (periplasm) | H2O + two linked disacharide pentapeptide and tripeptide murein units (uncrosslinked, middle of chain) <-> D-Alanine + two linked disacharide tetrapeptide and tripeptide murein units (uncrosslinked, middle of chain) | cytosol | 3.4.16.4 | - | -
rxn08929: murein L,D-carboxypeptidase (murein4p3p) (periplasm) | H2O + two linked disacharide tetrapeptide and tripeptide murein units (uncrosslinked, middle of chain) <-> D-Alanine + two linked disacharide tripeptide murein units (uncrosslinked, middle of chain) | cytosol | 3.4.17.13 | - | -
rxn08897: murein D,D-endopeptidase (murein5px4p) (periplasm) | H2O + two disacharide linked murein units, pentapeptide crosslinked tetrapeptide (A2pm->D-ala) (middle of chain) <-> two linked disacharide pentapeptide and tetrapeptide murein units (uncrosslinked, middle of chain) | cytosol | - | - | -
rxn03902: UDPMurAc(oyl-L-Ala-D-gamma-Glu-L-Lys-D-Ala-D-Ala):undecaprenyl- | Undecaprenylphosphate + UDP-N-acetylmuramoyl-L-alanyl-D-glutamyl-L-lysyl-D-alanyl-D-alanine <-> UMP + N-acetylmuramoyl-L-alanyl-D-glutamyl-L-lysyl-D-alanyl-D-alanine-diphosphoundecaprenol | cytosol | 2.7.8.13 | - | -
rxn03405: UDP-N-acetylglucosamine-N-acetylmuramyl-(pentapeptide)pyrophosphoryl-undecaprenol N-acetylglucosamine transferase | UDP-N-acetylglucosamine + N-acetylmuramoyl-L-alanyl-D-glutamyl-L-lysyl-D-alanyl-D-alanine-diphosphoundecaprenol <-> UDP + Undecaprenyl-diphospho-N-acetylmuramoyl-(N-acetylglucosamine)-L-alanyl-D-glutamyl-L-lysyl-D-alanyl-D-alanine | cytosol | 2.4.1.227 | - | -
rxn03406: Undecaprenyl-diphospho-N-acetylmuramoyl-(N-acetylglucosamine)- | ATP + NH3 + Undecaprenyl-diphospho-N-acetylmuramoyl-(N-acetylglucosamine)-L-alanyl-D-glutamyl-L-lysyl-D-alanyl-D-alanine -> ADP + Phosphate + H+ + Undecaprenyl-diphospho-N-acetylmuramoyl-(N-acetylglucosamine)-L-alanyl-D-glutaminyl-L-lysyl-D-alanyl-D-alanine | cytosol | 6.3.1.2 | - | -
rxn04137: L-serine:NADP+ 3-oxidoreductase | NADPH + H+ + 2-Aminomalonate semialdehyde -> NADP + L-Serine | cytosol | 1.1.1.276 | - | -
rxn10111: Phosphatidylserine syntase (Ecoli) | L-Serine + CDP-diacylglycerol -> CMP + phosphatidylserine (Ecoli) | cytosol | 2.7.8.8 | - | -
rxn10110: Phosphatidylserine decarboxylase (Ecoli) | H+ + phosphatidylserine (Ecoli) -> CO2 + Phosphatidylethanolamine (Ecoli) | cytosol | 4.1.1.65 | - | -
rxn04286 | dTDP-4-oxo-6-deoxy-D-glucose <-> dTDP-3-oxo-6-deoxy-D-glucose | cytosol | - | - | -
rxn04866 | NADPH + H+ + GDP-4-keto-6-L-deoxygalactose -> NADP + GDP-L-fucose | cytosol | 1.1.1.271 | - | -
rxn04943: L-iditol:NAD+ 2-oxidoreductase | NADH + H+ + L-Sorbose -> NAD + L-Iditol | cytosol | 1.1.1.14 | - | -
rxn04960: CoA:NADP+ oxidoreductase | NADPH + H+ + CoA-disulfide -> NADP + 2 CoA | cytosol | 1.8.1.14 | - | -
rxn05050: 5'-ribonucleotide phosphohydrolase | H2O + 5'-Ribonucleotide -> Phosphate + H+ + Ribonucleoside | cytosol | 3.1.3.5 | - | -
rxn05274: KAS1 | 10 NADPH + 14 H+ + 5 Malonyl-CoA + Isobutyryl-CoA -> 4 H2O + 10 NADP + 6 CoA + 5 CO2 + fa1 | cytosol | 2.3.1.41 | - | -
rxn05247: FACOAL140(ISO) | ATP + CoA + H+ + fa1 -> PPi + AMP + fa1coa | cytosol | 6.2.1.3 | - | -
rxn10404: fatty-acid--CoA ligase (Iso-C14:0) | ATP + CoA + H+ + fa1 -> PPi + AMP + Iso-C14:0 CoA | cytosol | 6.2.1.3 | - | -
rxn05275: KAS11 | 12 NADPH + 17 H+ + 6 Malonyl-CoA + Isovaleryl-CoA -> 5 H2O + 12 NADP + 7 CoA + 6 CO2 + fa11 | cytosol | 2.3.1.41 | - | -
rxn05252: FACOAL170(ISO) | ATP + CoA + H+ + fa11 -> PPi + AMP + fa11coa | cytosol | 6.2.1.3 | - | -
rxn10409: fatty-acid--CoA ligase (Iso-C17:0) | ATP + CoA + H+ + fa11 -> PPi + AMP + Iso-C17:0 CoA | cytosol | 6.2.1.3 | - | -
rxn05276: KAS12 | 12 NADPH + 17 H+ + 6 Malonyl-CoA + 2-Methylbutyryl-CoA -> 5 H2O + 12 NADP + 7 CoA + 6 CO2 + fa12 | cytosol | 2.3.1.41 | - | -
rxn05251: FACOAL170(anteiso) | ATP + CoA + H+ + fa12 -> PPi + AMP + fa12coa | cytosol | 6.2.1.3 | - | -
rxn10408: fatty-acid--CoA ligase (anteiso-C17:0) | ATP + CoA + H+ + fa12 -> PPi + AMP + Anteiso-C17:0 CoA | cytosol | 6.2.1.3 | - | -
rxn05278: KAS3 | 10 NADPH + 14 H+ + 5 Malonyl-CoA + Isovaleryl-CoA -> 4 H2O + 10 NADP + 6 CoA + 5 CO2 + fa3 | cytosol | 2.3.1.41 | - | -
rxn05249: FACOAL150(ISO) | ATP + CoA + H+ + fa3 -> PPi + AMP + fa3coa | cytosol | 6.2.1.3 | - | -
rxn10406: fatty-acid--CoA ligase (Iso-C15:0) | ATP + CoA + H+ + fa3 -> PPi + AMP + Iso-C15:0 CoA | cytosol | 6.2.1.3 | - | -
rxn05279: KAS4 | 10 NADPH + 14 H+ + 5 Malonyl-CoA + 2-Methylbutyryl-CoA -> 4 H2O + 10 NADP + 6 CoA + 5 CO2 + fa4 | cytosol | 2.3.1.41 | - | -
rxn05248: FACOAL150(anteiso) | ATP + CoA + H+ + fa4 -> PPi + AMP + fa4coa | cytosol | 6.2.1.3 | - | -
rxn10405: fatty-acid--CoA ligase (anteiso-C15:0) | ATP + CoA + H+ + fa4 -> PPi + AMP + Anteiso-C15:0 CoA | cytosol | 6.2.1.3 | - | -
rxn05280: KAS6 | 12 NADPH + 17 H+ + 6 Malonyl-CoA + Isobutyryl-CoA -> 5 H2O + 12 NADP + 7 CoA + 6 CO2 + fa6 | cytosol | 2.3.1.41 | - | -
rxn05250: FACOAL160(ISO) | ATP + CoA + H+ + fa6 -> PPi + AMP + fa6coa | cytosol | 6.2.1.3 | - | -
rxn10407: fatty-acid--CoA ligase (Iso-C16:0) | ATP + CoA + H+ + fa6 -> PPi + AMP + Iso-C16:0 CoA | cytosol | 6.2.1.3 | - | -
rxn05763: Dinucleotide nucleotidohydrolase | H2O + Dinucleotide -> 2 Mononucleotide | cytosol | 3.6.1.9 | - | -
rxn05856: 3-Acylpyruvate acylhydrolase | H2O + 3-Acylpyruvate -> Pyruvate + Carboxylic acid + H+ | cytosol | 3.7.1.5 | - | -
rxn05872: Secondary_alcohol:NAD+ oxidoreductase | NADH + H+ + Ketone -> NAD + Secondary alcohol | cytosol | 1.1.1.1 | - | -
rxn05874: Orthophosphoric-monoester phosphohydrolase (alkaline optimum) | H2O + Phosphate monoester -> Phosphate + Alcohol + H+ | cytosol | 3.1.3.1, 3.1.3.2 | - | -
rxn05934: L-Histidinal:NAD+ oxidoreductase | 2 NADH + H+ + L-Histidine -> H2O + 2 NAD + L-Histidinal | cytosol | 1.1.1.23 | - | -
rxn05962: 2-Lysophosphatidylcholine acylhydrolase | 2 H2O + Lecithin -> 2 Carboxylic acid + 2 H+ + Glycerophosphocholine | cytosol | 3.1.1.5 | - | -
rxn05979: (S)-2-Hydroxy-acid:oxygen 2-oxidoreductase | O2 + (S)-2-Hydroxyacid -> H2O2 + 2-Oxo acid | cytosol | 1.1.3.15 | - | -
rxn05778 | NADH + NH3 + 2-Oxo acid -> H2O + NAD + alpha-Amino acid | cytosol | 1.4.1.1, 1.4.1.2, 1.4.1.3, 1.4.1.4, 1.4.1.5, 1.4.1.7, 1.4.1.8, 1.4.1.9, 1.4.1.10, 1.4.1.12, 1.4.1.15, 1.4.1.19, 1.4.1.20 | - | -
rxn05779 | NADPH + NH3 + 2-Oxo acid -> H2O + NADP + alpha-Amino acid | cytosol | 1.4.1.1, 1.4.1.2, 1.4.1.3, 1.4.1.4, 1.4.1.5, 1.4.1.7, 1.4.1.8, 1.4.1.9, 1.4.1.10, 1.4.1.12, 1.4.1.15, 1.4.1.19, 1.4.1.20 | - | -
rxn05994: acyl-[acyl-carrier-protein]:NAD+ oxidoreductase | NADH + H+ + trans-2,3-Dehydroacyl-[acyl-carrier protein] -> NAD + Acyl-[acyl-carrier protein] | cytosol | 1.3.1.9 | - | -
rxn05995: Acyl-[acyl-carrier protein]:NADP+ oxidoreductase (A-specific) | NADPH + H+ + trans-2,3-Dehydroacyl-[acyl-carrier protein] -> NADP + Acyl-[acyl-carrier protein] | cytosol | 1.3.1.10, 1.3.1.39 | - | -
rxn06108: NADH:ubiquinone oxidoreductase | NADH + H+ + Q -> NAD + QH2 | cytosol | 1.6.5.3 | - | -
rxn06182: Protein-tyrosine-phosphate phosphohydrolase | H2O + Protein tyrosine phosphate -> Phosphate + H+ + Protein tyrosine | cytosol | 3.1.3.48 | - | -
rxn06243: UDP-N-acetyl-D-glucosamine:beta-D-galactosyl-1,4-N-acetyl-D- | UDP-N-acetylglucosamine + beta-D-Galactosyl-1,4-N-acetyl-D-glucosaminyl-R <-> UDP + N-Acetyl-beta-D-glucosaminyl-1,6-beta-D-galactosyl-1,4-N-acetyl-D- glucosaminyl-R | cytosol | 2.4.1.150 | - | -
rxn06285 | S-Adenosyl-L-methionine + DNA adenine -> S-Adenosyl-homocysteine + H+ + DNA 6-methylaminopurine | cytosol | 2.1.1.72 | - | -
rxn06298: tRNA-uridine uracilmutase | tRNA uridine -> tRNA pseudouridine | cytosol | 5.4.99.12 | - | -
rxn06328: alpha-L-fucoside fucohydrolase | H2O + alpha-L-Fucoside -> Alcohol + L-Fucose | cytosol | 3.2.1.51 | - | -
rxn06394 | H2O + GM3 -> Neu5Ac + LacCer | cytosol | 3.2.1.18 | - | -
rxn06406: donor:hydrogen-peroxide oxidoreductase | H2O2 + Donor <-> 2 H2O + Oxidized donor | cytosol | 1.11.1.7, 1.11.1.16 | - | -
rxn06485: tRNA-guanine:queuine tRNA-ribosyltransferase | Base Q + tRNA guanine -> H+ + Guanine + tRNA queuine | cytosol | 2.4.2.29 | - | -
rxn06522: Monocarboxylic acid amide amidohydrolase | H2O + Monocarboxylic acid amide -> NH3 + Carboxylic acid | cytosol | 3.5.1.4 | - | -
rxn06525: NADH:protein-disulfide oxidoreductase | NAD + Protein dithiol -> NADH + H+ + Protein disulfide | cytosol | 1.8.1.8 | - | -
rxn06526: NADPH:protein-disulfide oxidoreductase | NADP + Protein dithiol <-> NADPH + H+ + Protein disulfide | cytosol | 1.8.1.8 | - | -
rxn06565: UDPglucose:poly(glycerol-phosphate) alpha-D-glucosyltransferase | UDP-glucose + (Glycerophosphate)n <-> UDP + alpha-D-Glucosylpoly(glycerol phosphate) | cytosol | 2.4.1.52 | - | -
rxn06584: S-(2-Hydroxyacyl)glutathione hydrolase | H2O + S-(2-Hydroxyacyl)glutathione -> GSH + 2-Hydroxy carboxylate | cytosol | 3.1.2.6 | - | -
rxn08171: arsenate reductase | 2 GSH + 2 H+ + Arsenate <-> H2O + Oxidized glutathione + Arsenite | cytosol | 1.20.4.1 | - | -
rxn06624: Aminoacyl-tRNA aminoacylhydrolase | H2O + N-Substituted aminoacyl-tRNA -> H+ + tRNA + N-Substituted amino acid | cytosol | 3.1.1.29 | - | -
rxn06701: Digalactosyl-diacylglycerol galactohydrolase | H2O + DGDG -> Galactose + MGDG | cytosol | 3.2.1.22 | - | -
rxn06726: Biotin:apo-[acetyl-CoA:carbondioxide ligase (ADP-forming)] ligase | ATP + H+ + BIOT + Apo-[acetyl-CoA carboxylase] -> PPi + AMP + Holo-[acetyl-CoA carboxylase] | cytosol | 6.3.4.15 | - | -
rxn06731: UDP-N-acetyl-D-glucosamine:O-glycosyl-glycoprotein | UDP-N-acetylglucosamine + beta-D-Galactosyl-1,3-N-acetyl-D-galactosaminyl-R <-> UDP + beta-D-Galactosyl-1,3-(N-acetyl-beta-D-glucosaminyl-1,6)-N-acetyl-D- galactosaminyl-R | cytosol | 2.4.1.102 | - | -
rxn06760 | H2O + GD1a -> Neu5Ac + GM1 | cytosol | 3.2.1.18 | - | -
rxn06751: D-Galactosyl-N-acetyl-D-galactosaminyl-(N-acetylneuraminyl)-D- | H2O + GM1 -> Galactose + GM2 | cytosol | 3.2.1.23 | - | -
rxn06752 | H2O + GM2 -> Neu5Ac + GA2 | cytosol | 3.2.1.18 | - | -
rxn06768: Formate acetyltransferase-glycine | S-Adenosyl-L-methionine + Dihydroflavodoxin + [Formate C-acetyltransferase]-glycine <-> L-Methionine + 5'-Deoxyadenosine + Flavodoxin semiquinone + [Formate C-acetyltransferase]-glycin-2-yl radical | cytosol | 1.97.1.4 | - | -
rxn07437: L-methionine:thioredoxin-disulfide S-oxidoreductase | H2O + L-Methionine + trdox <-> trdrd + L-Methionine (S)-S-oxide | cytosol | 1.8.4.11, 1.8.4.13 | - | -
rxn05733: cysteine synthase (Thiosulfate) | H2S2O3 + O-Acetyl-L-serine + trdrd -> Acetate + Sulfite + L-Cysteine + trdox | cytosol | 4.2.99.8, 2.5.1.47, 2.5.1.49 | - | -
rxn06595: peptide-L-methionine:thioredoxin-disulfide S-oxidoreductase | H2O + trdox + Peptide-L-methionine <-> trdrd + Peptide-L-methionine (S)-S-oxide | cytosol | 1.8.4.11 | - | -
rxn06641: 2'-Deoxyribonucleoside diphosphate:oxidized-thioredoxin | trdrd + Ribonucleoside diphosphate -> H2O + 2'-Deoxyribonucleoside diphosphate + trdox | cytosol | 1.17.4.1 | - | -
rxn07438: peptide-methionine:thioredoxin-disulfide S-oxidoreductase | H2O + trdox + Peptide-L-methionine <-> trdrd + Peptide-L-methionine (R)-S-oxide | cytosol | 1.8.4.12 | - | -
rxn06648: 2'-Deoxyribonucleoside triphosphate:oxydized-thioredoxin | Ribonucleoside triphosphate + trdrd -> H2O + 2'-Deoxyribonucleoside triphosphate + trdox | cytosol | 1.17.4.2 | - | -
rxn06823: Cyanoglycoside glucohydrolase | H2O + Cyanoglycoside -> D-Glucose + Cyanohydrin | cytosol | 3.2.1.21 | - | -
rxn06889 | cis-3-Chloro-2-propene-1-ol -> 2 H+ + cis-3-Chloroallyl aldehyde | cytosol | 1.1.1.1 | - | -
rxn06947: Formyl-L-methionyl peptide amidohydrolase | H2O + Formyl-L-methionyl peptide <-> Formate + H+ + Methionyl peptide | cytosol | 3.5.1.88 | - | -
rxn06958: rubredoxin:superoxide oxidoreductase | 2 H+ + O2- + Reduced rubredoxin <-> H2O2 + Oxidized rubredoxin | cytosol | 1.15.1.2 | - | -
rxn07056 | H2O + Amide -> NH3 + Carboxylic acid | cytosol | 3.5.1.1, 3.5.1.2, 3.5.1.3, 3.5.1.4, 3.5.1.5, 3.5.1.6, 3.5.1.12, 3.5.1.19, 3.5.1.20, 3.5.1.29, 3.5.1.30, 3.5.1.35, 3.5.1.38, 3.5.1.42, 3.5.1.43, 3.5.1.44 | - | -
rxn07059 | NH3 + Amide -> H2O + H+ + Amidines | cytosol | 3.5.3.5, 3.5.3.6, 3.5.3.9, 3.5.3.12, 3.5.3.13 | - | -
rxn07581: protein N6-(octanoyl)lysine:sulfur sulfurtransferase | 2 S-Adenosyl-L-methionine + 2 H2S + Protein N6-(octanoyl)lysine -> 2 L-Methionine + 2 5'-Deoxyadenosine + Protein N6-(lipoyl)lysine | cytosol | 2.8.1.8 | - | -
rxn07846 | 2 GTP <-> 2 PPi + cdiGMP | cytosol | 4.6.1.- | - | -
rxn07994: 3-oxoacyl-[acyl-carrier-protein] reductase (n-C4:0) | NADPH + H+ + Acetoacetyl-ACP -> NADP + (R)-3-Hydroxyacyl-[acyl-carrier protein] | cytosol | 1.1.1.100 | - | -
rxn07997: 3-oxoacyl-[acyl-carrier-protein] synthase (n-C12:1) | H+ + Malonyl-acyl-carrierprotein- + cis-dec-3-enoyl-[acyl-carrier protein] -> CO2 + ACP + 3-oxo-cis-dodec-5-enoyl-[acyl-carrier protein] | cytosol | 2.3.1.41 | - | -
rxn07987: 3-oxoacyl-[acyl-carrier-protein] reductase (n-C12:1) | NADPH + H+ + 3-oxo-cis-dodec-5-enoyl-[acyl-carrier protein] -> NADP + (R)-3-hydroxy-cis-dodec-5-enoyl-[acyl-carrier protein] | cytosol | 1.1.1.100 | - | -